Organism: Methylophaga frappieri. Proteins placed by automatic annotation (unreviewed entries).

Member: 6-carboxytetrahydropterin synthase (EC 4.1.2.50). Genes: Q7C_679 (I1YG07)
  7,8-dihydroneopterin 3'-triphosphate + H2O = 6-carboxy-5,6,7,8-tetrahydropterin + triphosphate + acetaldehyde + 2 H(+) [RHEA:27966]
Member: 7-carboxy-7-deazaguanine synthase (EC 4.3.99.3). Genes: queE (Q7C_1725, I1YIX3)
  6-carboxy-5,6,7,8-tetrahydropterin + H(+) = 7-carboxy-7-carbaguanine + NH4(+) [RHEA:27974]
Member: 7-cyano-7-deazaguanine synthase (EC 6.3.4.20). Genes: queC (Q7C_1724, I1YIX2)
  7-carboxy-7-carbaguanine + NH4(+) + 2 ATP = 7-cyano-7-carbaguanine + 2 AMP + 2 diphosphate + 2 H(+) [RHEA:27982]

Pathway: 7-cyano-7-deazaguanine biosynthesis (purine metabolism) in Methylophaga frappieri.
